Organism: Methylobacterium aquaticum. Proteins placed by automatic annotation (unreviewed entries).

Sub-pathway: (S)-allantoin from urate
Step 1 of 3: factor independent urate hydroxylase (EC 1.7.3.3). Genes: Maq22A_1p31805 (A0A0C6FZ33), VP06_29760 (A0A0J6UNY2)
  urate + O2 + H2O = 5-hydroxyisourate + H2O2 [RHEA:21368]

Not placed at a step:
Other members. Genes: cda1 (Maq22A_c26485, A0A0C6F5Y1), VP06_00040 (A0A0J6T7Z2)

Pathway: urate degradation (purine metabolism) in Methylobacterium aquaticum.
